MapMan bin: RNA processing > mRNA sequestration > mRNA-binding regulatory factor (RBP45/47)
Species: Dioscorea dumetorum
Database: MapMan bin assignment (PLAZA 5.0)
Identifier: 16.8.4
Parent bin: RNA processing > mRNA sequestration

Genes assigned to this bin (7):
- DDU113G0009
- DDU116G0005
- DDU274G0035
- DDU273G0317
- DDU693G0375
- DDU509G0159
- DDU272G0088
